Protoheme biosynthesis in Marinobacterium halophilum

Class: Porphyrin-containing compound metabolism. Proteins placed by automatic annotation (unreviewed entries).

Sub-pathway: protoheme from protoporphyrin-IX
Step 1 of 1: protoporphyrin ferrochelatase (EC 4.98.1.1); coproporphyrin ferrochelatase (EC 4.99.1.9). Genes: hemH (CLV44_11243, A0A2P8EVD3)
  heme b + 2 H(+) = protoporphyrin IX + Fe(2+) [RHEA:22584]
  Fe-coproporphyrin III + 2 H(+) = coproporphyrin III + Fe(2+) [RHEA:49572]

Not placed at a step:
Other members. Genes: CLV44_108114 (A0A2P8EY46)
